Organism: Serratia odorifera DSM 4582. Proteins placed by automatic annotation (unreviewed entries).

Sub-pathway: D-glyceraldehyde 3-phosphate and acetaldehyde from 2-deoxy-alpha-D-ribose 1-phosphate
Step 2 of 2: deoxyribose-phosphate aldolase (EC 4.1.2.4). Genes: deoC (HMPREF0758_0615, D4DXG5), deoC (HMPREF0758_4520, D4E8M0)
  2-deoxy-D-ribose 5-phosphate = D-glyceraldehyde 3-phosphate + acetaldehyde [RHEA:12821]

Pathway: 2-deoxy-D-ribose 1-phosphate degradation (carbohydrate degradation) in Serratia odorifera DSM 4582.
